MapMan bin: Protein modification > phosphorylation > protein serine/threonine phosphatase superfamily > PPM/PP2C Mn/Mg-dependent phosphatase families > clade C phosphatase
Species: Vaccinium macrocarpon
Database: MapMan bin assignment (PLAZA 5.0)
Identifier: 18.4.25.2.3
Parent bin: Protein modification > phosphorylation > protein serine/threonine phosphatase superfamily > PPM/PP2C Mn/Mg-dependent phosphatase families

Genes assigned to this bin (3):
- vmacro00344
- vmacro03075
- vmacro08658
